arginine biosynthesis I

Organism: Oryza sativa japonica Nipponbare
Source: RiceCyc 3.0 (computationally predicted pathway/genome database)

Reaction steps:
1. 2 ATP + L-glutamine + CO2 + 2 H2O => L-glutamate + 2 ADP + phosphate + carbamoyl-phosphate (EC 6.3.5.5; CARBPSYN-RXN)
   enzyme: carbamoyl-phosphate synthase, encoded by LOC_Os07g07920.1 (LOC_OS07G07920.1), LOC_Os03g57980.1 (LOC_OS03G57980.1), LOC_Os01g68320.1 (LOC_OS01G68320.1)
   enzyme: carbamoyl-phosphate synthase (glutamine-hydrolyzing), encoded by LOC_Os02g47850.1 (LOC_OS02G47850.1)
[ornithine biosynthesis]
2. L-glutamate + acetyl-CoA => N-acetyl-L-glutamate + coenzyme A (EC 2.3.1.1; N-ACETYLTRANSFER-RXN)
   enzyme: ferredoxin hydrogenase, encoded by LOC_Os07g39690.1 (LOC_OS07G39690.1), LOC_Os03g31690.1 (LOC_OS03G31690.1)
3. N-acetyl-L-glutamate + ATP => N-acetylglutamyl-phosphate + ADP (EC 2.7.2.8; ACETYLGLUTKIN-RXN)
   enzyme: acetylglutamate kinase, encoded by LOC_Os04g46460.1 (LOC_OS04G46460.1), LOC_Os02g44000.1 (LOC_OS02G44000.1), LOC_Os07g39690.1 (LOC_OS07G39690.1), LOC_Os03g31690.1 (LOC_OS03G31690.1)
4. N-acetylglutamyl-phosphate + NADPH => N-acetyl-L-glutamate 5-semialdehyde + NADP+ + phosphate (EC 1.2.1.38; N-ACETYLGLUTPREDUCT-RXN)
   enzyme: N-acetyl-gamma-glutamyl-phosphate reductase, encoded by LOC_Os10g35170.1 (LOC_OS10G35170.1), LOC_Os03g42110.1 (LOC_OS03G42110.1)
5. L-glutamate + N-acetyl-L-glutamate 5-semialdehyde => N-acetyl-L-ornithine + α-ketoglutarate (EC 2.6.1.11; ACETYLORNTRANSAM-RXN)
   enzyme: acetylornithine transaminase, encoded by LOC_Os07g27780.1 (LOC_OS07G27780.1), LOC_Os05g03830.1 (LOC_OS05G03830.1)
6. N-acetyl-L-ornithine + H2O => L-ornithine + acetate (EC 3.5.1.16; ACETYLORNDEACET-RXN)
   no enzyme is linked to this step in the database
7. L-ornithine + carbamoyl-phosphate => citrulline + phosphate (EC 2.1.3.3; ORNCARBAMTRANSFER-RXN)
   enzyme: ornithine carbamoyltransferase, encoded by LOC_Os08g15030.1 (LOC_OS08G15030.1), LOC_Os02g47590.1 (LOC_OS02G47590.1)
   follows step 1
8. L-aspartate + citrulline + ATP => L-arginino-succinate + diphosphate + AMP (EC 6.3.4.5; ARGSUCCINSYN-RXN)
   enzyme: argininosuccinate synthase, encoded by LOC_Os12g13320.1 (LOC_OS12G13320.1)
   enzyme: unnamed (annotated "ARGSYNBSUB-PWY"), encoded by LOC_Os11g19770.1 (LOC_OS11G19770.1)
9. L-arginino-succinate => L-arginine + fumarate (EC 4.3.2.1; ARGSUCCINLYA-RXN)
   enzyme: aspartate ammonia-lyase, encoded by LOC_Os03g19280.1 (LOC_OS03G19280.1)

Genes (17): LOC_Os07g07920.1, LOC_Os03g57980.1, LOC_Os02g47850.1, LOC_Os01g68320.1, LOC_Os07g39690.1, LOC_Os03g31690.1, LOC_Os04g46460.1, LOC_Os02g44000.1, LOC_Os10g35170.1, LOC_Os03g42110.1, LOC_Os07g27780.1, LOC_Os05g03830.1, LOC_Os08g15030.1, LOC_Os02g47590.1, LOC_Os12g13320.1, LOC_Os11g19770.1, LOC_Os03g19280.1

Identifier: ARGSYN-PWY
Pathway class: Arginine Biosynthesis
Sub-pathways: ornithine biosynthesis
Evidence: experimental

Summary:
General background

Arginine biosynthesis is notable for its complexity and variability at the genetic level, and by its connection with several other pathways, such as pyrimidine and polyamine biosynthesis, and certain degradative pathways. The initial steps of the arginine biosynthetic pathways proceed via N-acetylated intermediates. The presumed reason for this is that the acetylation prevents the spontaneous cyclization of glutamate derivatives, which leads to proline biosynthesis, thus keeping the two pathways separate ([PMID 12633501] and references therein). 

At least three alternative arginine biosynthetic pathways have evolved in bacteria:

In the first pathway (arginine biosynthesis I), which is not very common, the key intermediate N-acetyl-L-glutamate (NAG) is formed by the enzyme N-acetylglutamate synthase. A second key intermediate downstream, N-acetyl-L-ornithine, is hydrolyzed by the enzyme acetylornithine deacetylase, releasing acetate, and forming the arginine precursor L-ornithine.

In the second pathway (arginine biosynthesis II (acetyl cycle)), which is found in most of the prokaryotic and eukaryotic microbes investigated up to now, the two reactions mentioned above are linked: the acetyl group which is removed from N-acetyl-L-ornithine is recycled onto glutamate, regenerating N-acetyl-L-glutamate (NAG). This recycling is performed by the enzyme ornithine acetyltransferase / N-acetylglutamate synthase (OAT). This pathway is considered more evolved, since the overall reaction is energetically more favorable [PMID 3534538].

The third pathway (L-arginine biosynthesis III (via N-acetyl-L-citrulline)) is a variation found in several eubacteria. While in the two pathways mentioned above N-acetyl-L-ornithine is deacetylate to L-ornithine, which is subsequntly transcarbamylated to form citrulline, in this variant N-acetyl-L-ornithine is not deacetylated. Instead, it is transcarbamylated directly by the enzyme acetylornithine transcarbamylase, resulting in N-acetyl-L-citrulline. The enzyme acetylornithine deacetylase can accept N-acetyl-L-citrulline as a substrate, and deacetylates it into citrulline [PMID 16585758].

About this pathway

The linear pathway of arginine biosynthesis has been found in the Enterobacteriaceae [PMID 3534538], the Vibrionaceae [PMID 10692366], the Gram-negative bacterium Myxococcus xanthus [PMID 9829957], and the archaeon Sulfolobus solfataricus. In this pathway glutamate is acetylated to N-acetyl-glutamate (NAG) by the enzyme NAG synthase, encoded by the argA gene. The acetyl donor for this reaction is acetyl-CoA. NAG is then converted in several enzymatic steps to N-acetyl-ornithine. The acetyl group is removed in the form of acetate by the enzyme acetylornithine deacetylase, encoded by the argE gene. Ornithine is then combined with carbamoyl phosphate to form citrulline, which is converted in two steps to L-arginine.
